MapMan bin: Amino acid metabolism > amino acid degradation > lysine > D-2-hydroxyglutarate synthase
Species: Arabidopsis thaliana
Database: MapMan bin assignment (MapMan store resource 532)
Identifier: 4.6.4.3
Parent bin: Amino acid metabolism > amino acid degradation > lysine

Genes assigned to this bin (3):
- AT1G07040 (plant/protein)
- AT1G27030 (uncharacterized protein)
- AT1G27020 (plant/protein)
